MapMan bin: Secondary metabolism > phenolics > flavonoid biosynthesis > flavanones > chalcone isomerase
Species: Marchantia polymorpha
Database: MapMan bin assignment (PLAZA 5.0)
Identifier: 9.2.2.3.1
Parent bin: Secondary metabolism > phenolics > flavonoid biosynthesis > flavanones

Genes assigned to this bin (2):
- Mapoly0167s0012
- Mapoly0175s0004
